Clusters of the STRING functional association network
Organism: Streptomyces speibonae
Each line gives the genes, then the name.

GCA_000715605_00407 (Hypothetical protein); betI_1 (HTH-type transcriptional regulator BetI); GCA_000715605_00569 (Hypothetical protein); GCA_000715605_00571 (Hypothetical protein); GCA_000715605_00572 (Hypothetical protein); GCA_000715605_00574 (Hypothetical protein); GCA_000715605_00576 (Hypothetical protein); GCA_000715605_02120 (Hypothetical protein); GCA_000715605_02121 (Hypothetical protein); GCA_000715605_02780 (Hypothetical protein); GCA_000715605_02781 (Hypothetical protein); GCA_000715605_02782 (Putative prophage phiRv2 integrase); GCA_000715605_03336 (Hypothetical protein); GCA_000715605_03487 (Hypothetical protein); GCA_000715605_03488 (Hypothetical protein); GCA_000715605_04398 (Hypothetical protein); GCA_000715605_04399 (Hypothetical protein); GCA_000715605_04526 (Hypothetical protein); GCA_000715605_04527 (Hypothetical protein); GCA_000715605_04528 (Hypothetical protein); GCA_000715605_04529 (Hypothetical protein); GCA_000715605_04530 (Putative prophage phiRv2 integrase); GCA_000715605_08639 (Hypothetical protein); GCA_000715605_08640 (Hypothetical protein); GCA_000715605_08893 (Hypothetical protein); GCA_000715605_09660 (Hypothetical protein); GCA_000715605_09662 (Hypothetical protein); GCA_000715605_09663 (Hypothetical protein); prkC_3 (Serine/threonine-protein kinase PrkC) -> Mostly uncharacterized, incl. Pfam phage integrase family, and Protein of unknown function (DUF2975)
GCA_000715605_00407 (Hypothetical protein); betI_1 (HTH-type transcriptional regulator BetI); GCA_000715605_00569 (Hypothetical protein); GCA_000715605_00571 (Hypothetical protein); GCA_000715605_00572 (Hypothetical protein); GCA_000715605_00574 (Hypothetical protein); GCA_000715605_00576 (Hypothetical protein); GCA_000715605_02120 (Hypothetical protein); GCA_000715605_02121 (Hypothetical protein); GCA_000715605_02780 (Hypothetical protein); GCA_000715605_02781 (Hypothetical protein); GCA_000715605_02782 (Putative prophage phiRv2 integrase); GCA_000715605_03487 (Hypothetical protein); GCA_000715605_03488 (Hypothetical protein); GCA_000715605_08893 (Hypothetical protein); GCA_000715605_09660 (Hypothetical protein); GCA_000715605_09662 (Hypothetical protein); GCA_000715605_09663 (Hypothetical protein); prkC_3 (Serine/threonine-protein kinase PrkC) -> Mostly uncharacterized, incl. Protein of unknown function (DUF2975), and Protein of unknown function (DUF4232)
GCA_000715605_00407 (Hypothetical protein); betI_1 (HTH-type transcriptional regulator BetI); GCA_000715605_00569 (Hypothetical protein); GCA_000715605_02120 (Hypothetical protein); GCA_000715605_02121 (Hypothetical protein); GCA_000715605_02780 (Hypothetical protein); GCA_000715605_02781 (Hypothetical protein); GCA_000715605_02782 (Putative prophage phiRv2 integrase); GCA_000715605_03487 (Hypothetical protein); GCA_000715605_03488 (Hypothetical protein); GCA_000715605_09660 (Hypothetical protein); GCA_000715605_09662 (Hypothetical protein); GCA_000715605_09663 (Hypothetical protein); prkC_3 (Serine/threonine-protein kinase PrkC) -> Mixed, incl. Protein of unknown function (DUF2975), and DoxX-like family
GCA_000715605_00569 (Hypothetical protein); GCA_000715605_09660 (Hypothetical protein); GCA_000715605_09662 (Hypothetical protein); GCA_000715605_09663 (Hypothetical protein); prkC_3 (Serine/threonine-protein kinase PrkC) -> Protein of unknown function (DUF2975), and Protein serine kinase activity
GCA_000715605_00407 (Hypothetical protein); betI_1 (HTH-type transcriptional regulator BetI); GCA_000715605_02120 (Hypothetical protein); GCA_000715605_02121 (Hypothetical protein); GCA_000715605_03487 (Hypothetical protein); GCA_000715605_03488 (Hypothetical protein) -> Mixed, incl. DoxX-like family, and Deacetylase activity
GCA_000715605_03336 (Hypothetical protein); GCA_000715605_04398 (Hypothetical protein); GCA_000715605_04399 (Hypothetical protein); GCA_000715605_04526 (Hypothetical protein); GCA_000715605_04527 (Hypothetical protein); GCA_000715605_04528 (Hypothetical protein); GCA_000715605_04529 (Hypothetical protein); GCA_000715605_04530 (Putative prophage phiRv2 integrase); GCA_000715605_08639 (Hypothetical protein); GCA_000715605_08640 (Hypothetical protein) -> Mixed, incl. Pfam phage integrase family, and Homologous recombination
GCA_000715605_04526 (Hypothetical protein); GCA_000715605_04527 (Hypothetical protein); GCA_000715605_04528 (Hypothetical protein); GCA_000715605_04529 (Hypothetical protein); GCA_000715605_04530 (Putative prophage phiRv2 integrase) -> Mixed, incl. Pfam phage integrase family, and Helix-turn-helix XRE-family like proteins
GCA_000715605_04488 (Hypothetical protein); GCA_000715605_04489 (Hypothetical protein); GCA_000715605_04490 (Hypothetical protein); GCA_000715605_04491 (Hypothetical protein); GCA_000715605_04492 (Hypothetical protein); GCA_000715605_04493 (Hypothetical protein); GCA_000715605_04494 (Hypothetical protein); GCA_000715605_10062 (Hypothetical protein); GCA_000715605_10063 (Hypothetical protein); GCA_000715605_10064 (Hypothetical protein); GCA_000715605_10065 (Hypothetical protein); GCA_000715605_10066 (Hypothetical protein); GCA_000715605_10067 (Hypothetical protein); GCA_000715605_10069 (Hypothetical protein); GCA_000715605_10070 (Hypothetical protein) -> Mostly uncharacterized, incl. Gamma-glutamylcyclotransferase activity, and Iron-dependent Transcriptional regulator
GCA_000715605_10062 (Hypothetical protein); GCA_000715605_10063 (Hypothetical protein); GCA_000715605_10064 (Hypothetical protein); GCA_000715605_10065 (Hypothetical protein); GCA_000715605_10066 (Hypothetical protein) -> Uncharacterized
GCA_000715605_01545 (Hypothetical protein); GCA_000715605_04810 (Hypothetical protein); nudK (GDP-mannose pyrophosphatase NudK); nudF (ADP-ribose pyrophosphatase); pyrG (CTP synthase); nnr (Bifunctional NAD(P)H-hydrate repair enzyme Nnr) -> Mixed, incl. De novo CTP biosynthetic process, and RNA helicase activity
GCA_000715605_04489 (Hypothetical protein); GCA_000715605_04490 (Hypothetical protein); GCA_000715605_04491 (Hypothetical protein); GCA_000715605_04492 (Hypothetical protein); GCA_000715605_04493 (Hypothetical protein); GCA_000715605_04494 (Hypothetical protein) -> Mixed, incl. Gamma-glutamylcyclotransferase activity, and Ami_2
GCA_000715605_01512 (Hypothetical protein); GCA_000715605_01513 (Hypothetical protein); GCA_000715605_01514 (Hypothetical protein); GCA_000715605_01515 (Hypothetical protein); GCA_000715605_01516 (Hypothetical protein); GCA_000715605_01517 (Hypothetical protein); GCA_000715605_01518 (Hypothetical protein); tmk_1 (Thymidylate kinase); GCA_000715605_01520 (Hypothetical protein); GCA_000715605_01521 (Hypothetical protein); GCA_000715605_01523 (Hypothetical protein); GCA_000715605_01525 (Hypothetical protein); GCA_000715605_02971 (Hypothetical protein); GCA_000715605_02972 (Hypothetical protein); GCA_000715605_03457 (Hypothetical protein); GCA_000715605_03458 (Hypothetical protein); GCA_000715605_03459 (Hypothetical protein); GCA_000715605_03460 (Hypothetical protein); khtT_1 (K(+)/H(+) antiporter subunit KhtT); GCA_000715605_03476 (Hypothetical protein); GCA_000715605_03477 (Hypothetical protein); GCA_000715605_03478 (Hypothetical protein); GCA_000715605_03561 (Hypothetical protein); GCA_000715605_03562 (Hypothetical protein); GCA_000715605_03563 (Hypothetical protein); GCA_000715605_03564 (Hypothetical protein); GCA_000715605_03664 (Hypothetical protein); khtT_2 (K(+)/H(+) antiporter subunit KhtT); yhaU_1 (K(+)/H(+) antiporter YhaU); GCA_000715605_04305 (Hypothetical protein); GCA_000715605_05393 (Hypothetical protein); GCA_000715605_05394 (Hypothetical protein); GCA_000715605_05395 (Hypothetical protein); GCA_000715605_05396 (Hypothetical protein); GCA_000715605_05397 (Hypothetical protein); GCA_000715605_05398 (Hypothetical protein); GCA_000715605_05399 (Hypothetical protein); yhaU_2 (K(+)/H(+) antiporter YhaU); GCA_000715605_05899 (Hypothetical protein); khtT_3 (K(+)/H(+) antiporter subunit KhtT); GCA_000715605_05901 (Hypothetical protein); GCA_000715605_05902 (Hypothetical protein); GCA_000715605_05904 (Hypothetical protein); GCA_000715605_05905 (Hypothetical protein); feoB (Fe(2+) transporter FeoB); GCA_000715605_06585 (Hypothetical protein); GCA_000715605_06586 (Hypothetical protein); GCA_000715605_06587 (Hypothetical protein); GCA_000715605_06588 (Hypothetical protein); GCA_000715605_06589 (Hypothetical protein); fieF (Ferrous-iron efflux pump FieF); GCA_000715605_07833 (Hypothetical protein); GCA_000715605_07835 (Hypothetical protein); GCA_000715605_08812 (Hypothetical protein); GCA_000715605_08813 (Hypothetical protein); GCA_000715605_09624 (Hypothetical protein); GCA_000715605_09625 (Hypothetical protein); GCA_000715605_09626 (Hypothetical protein); GCA_000715605_10109 (Hypothetical protein); melC2 (Tyrosinase) -> Mostly uncharacterized, incl. Ion channel, and Pigment biosynthetic process
GCA_000715605_02971 (Hypothetical protein); GCA_000715605_02972 (Hypothetical protein); GCA_000715605_03457 (Hypothetical protein); GCA_000715605_03458 (Hypothetical protein); GCA_000715605_03459 (Hypothetical protein); GCA_000715605_03460 (Hypothetical protein); khtT_1 (K(+)/H(+) antiporter subunit KhtT); GCA_000715605_03476 (Hypothetical protein); GCA_000715605_03477 (Hypothetical protein); GCA_000715605_03478 (Hypothetical protein); GCA_000715605_03561 (Hypothetical protein); GCA_000715605_03562 (Hypothetical protein); GCA_000715605_03563 (Hypothetical protein); GCA_000715605_03564 (Hypothetical protein); GCA_000715605_03664 (Hypothetical protein); khtT_2 (K(+)/H(+) antiporter subunit KhtT); yhaU_1 (K(+)/H(+) antiporter YhaU); GCA_000715605_04305 (Hypothetical protein); GCA_000715605_05393 (Hypothetical protein); GCA_000715605_05394 (Hypothetical protein); GCA_000715605_05395 (Hypothetical protein); GCA_000715605_05396 (Hypothetical protein); GCA_000715605_05397 (Hypothetical protein); GCA_000715605_05398 (Hypothetical protein); GCA_000715605_05399 (Hypothetical protein); yhaU_2 (K(+)/H(+) antiporter YhaU); GCA_000715605_05899 (Hypothetical protein); khtT_3 (K(+)/H(+) antiporter subunit KhtT); GCA_000715605_05901 (Hypothetical protein); GCA_000715605_05902 (Hypothetical protein); GCA_000715605_05904 (Hypothetical protein); GCA_000715605_05905 (Hypothetical protein); fieF (Ferrous-iron efflux pump FieF); GCA_000715605_07833 (Hypothetical protein); GCA_000715605_07835 (Hypothetical protein); GCA_000715605_09624 (Hypothetical protein); GCA_000715605_09625 (Hypothetical protein); GCA_000715605_09626 (Hypothetical protein); GCA_000715605_10109 (Hypothetical protein); melC2 (Tyrosinase) -> Mostly uncharacterized, incl. Ion channel, and Tyrosinase activity
GCA_000715605_02971 (Hypothetical protein); GCA_000715605_02972 (Hypothetical protein); khtT_1 (K(+)/H(+) antiporter subunit KhtT); GCA_000715605_03476 (Hypothetical protein); GCA_000715605_03477 (Hypothetical protein); GCA_000715605_03478 (Hypothetical protein); khtT_2 (K(+)/H(+) antiporter subunit KhtT); yhaU_1 (K(+)/H(+) antiporter YhaU); GCA_000715605_04305 (Hypothetical protein); GCA_000715605_05393 (Hypothetical protein); GCA_000715605_05394 (Hypothetical protein); GCA_000715605_05395 (Hypothetical protein); GCA_000715605_05396 (Hypothetical protein); GCA_000715605_05397 (Hypothetical protein); GCA_000715605_05398 (Hypothetical protein); GCA_000715605_05399 (Hypothetical protein); yhaU_2 (K(+)/H(+) antiporter YhaU); GCA_000715605_05899 (Hypothetical protein); khtT_3 (K(+)/H(+) antiporter subunit KhtT); GCA_000715605_05901 (Hypothetical protein); GCA_000715605_05902 (Hypothetical protein); GCA_000715605_05904 (Hypothetical protein); GCA_000715605_05905 (Hypothetical protein); fieF (Ferrous-iron efflux pump FieF); GCA_000715605_07833 (Hypothetical protein); GCA_000715605_07835 (Hypothetical protein); GCA_000715605_09624 (Hypothetical protein); GCA_000715605_09625 (Hypothetical protein); GCA_000715605_09626 (Hypothetical protein); GCA_000715605_10109 (Hypothetical protein); melC2 (Tyrosinase) -> Mostly uncharacterized, incl. Ion channel, and Tyrosinase activity
GCA_000715605_02971 (Hypothetical protein); GCA_000715605_02972 (Hypothetical protein); khtT_1 (K(+)/H(+) antiporter subunit KhtT); khtT_2 (K(+)/H(+) antiporter subunit KhtT); yhaU_1 (K(+)/H(+) antiporter YhaU); GCA_000715605_04305 (Hypothetical protein); GCA_000715605_05393 (Hypothetical protein); GCA_000715605_05394 (Hypothetical protein); GCA_000715605_05395 (Hypothetical protein); GCA_000715605_05396 (Hypothetical protein); GCA_000715605_05397 (Hypothetical protein); GCA_000715605_05398 (Hypothetical protein); GCA_000715605_05399 (Hypothetical protein); yhaU_2 (K(+)/H(+) antiporter YhaU); GCA_000715605_05899 (Hypothetical protein); khtT_3 (K(+)/H(+) antiporter subunit KhtT); fieF (Ferrous-iron efflux pump FieF); GCA_000715605_07833 (Hypothetical protein); GCA_000715605_07835 (Hypothetical protein); GCA_000715605_09624 (Hypothetical protein); GCA_000715605_09625 (Hypothetical protein); GCA_000715605_09626 (Hypothetical protein); GCA_000715605_10109 (Hypothetical protein); melC2 (Tyrosinase) -> Mixed, incl. Ion channel, and Tyrosinase activity
GCA_000715605_02971 (Hypothetical protein); GCA_000715605_02972 (Hypothetical protein); khtT_1 (K(+)/H(+) antiporter subunit KhtT); khtT_2 (K(+)/H(+) antiporter subunit KhtT); yhaU_1 (K(+)/H(+) antiporter YhaU); GCA_000715605_04305 (Hypothetical protein); GCA_000715605_05393 (Hypothetical protein); GCA_000715605_05394 (Hypothetical protein); GCA_000715605_05395 (Hypothetical protein); GCA_000715605_05396 (Hypothetical protein); GCA_000715605_05397 (Hypothetical protein); GCA_000715605_05398 (Hypothetical protein); GCA_000715605_05399 (Hypothetical protein); yhaU_2 (K(+)/H(+) antiporter YhaU); GCA_000715605_05899 (Hypothetical protein); khtT_3 (K(+)/H(+) antiporter subunit KhtT); fieF (Ferrous-iron efflux pump FieF); GCA_000715605_07833 (Hypothetical protein); GCA_000715605_07835 (Hypothetical protein) -> Mixed, incl. Ion channel, and Sodium/hydrogen exchanger family
GCA_000715605_02971 (Hypothetical protein); GCA_000715605_02972 (Hypothetical protein); khtT_1 (K(+)/H(+) antiporter subunit KhtT); khtT_2 (K(+)/H(+) antiporter subunit KhtT); yhaU_1 (K(+)/H(+) antiporter YhaU); GCA_000715605_04305 (Hypothetical protein); yhaU_2 (K(+)/H(+) antiporter YhaU); GCA_000715605_05899 (Hypothetical protein); khtT_3 (K(+)/H(+) antiporter subunit KhtT); fieF (Ferrous-iron efflux pump FieF) -> Mixed, incl. Ion channel, and Sodium/hydrogen exchanger family
khtT_1 (K(+)/H(+) antiporter subunit KhtT); khtT_2 (K(+)/H(+) antiporter subunit KhtT); yhaU_1 (K(+)/H(+) antiporter YhaU); yhaU_2 (K(+)/H(+) antiporter YhaU); khtT_3 (K(+)/H(+) antiporter subunit KhtT) -> Ion channel, and Sodium/hydrogen exchanger family
GCA_000715605_05395 (Hypothetical protein); GCA_000715605_05396 (Hypothetical protein); GCA_000715605_05397 (Hypothetical protein); GCA_000715605_05398 (Hypothetical protein); GCA_000715605_05399 (Hypothetical protein) -> Uncharacterized
GCA_000715605_09624 (Hypothetical protein); GCA_000715605_09625 (Hypothetical protein); GCA_000715605_09626 (Hypothetical protein); GCA_000715605_10109 (Hypothetical protein); melC2 (Tyrosinase) -> Tyrosinase activity, and Melanin metabolic process
GCA_000715605_03457 (Hypothetical protein); GCA_000715605_03458 (Hypothetical protein); GCA_000715605_03459 (Hypothetical protein); GCA_000715605_03460 (Hypothetical protein); GCA_000715605_03561 (Hypothetical protein); GCA_000715605_03562 (Hypothetical protein); GCA_000715605_03563 (Hypothetical protein); GCA_000715605_03564 (Hypothetical protein) -> Mixed, incl. Pyridoxamine 5-phosphate oxidase, and Transposase activity
GCA_000715605_01512 (Hypothetical protein); GCA_000715605_01513 (Hypothetical protein); GCA_000715605_01514 (Hypothetical protein); GCA_000715605_01515 (Hypothetical protein); GCA_000715605_01516 (Hypothetical protein); GCA_000715605_01517 (Hypothetical protein); GCA_000715605_01518 (Hypothetical protein); tmk_1 (Thymidylate kinase); GCA_000715605_01520 (Hypothetical protein); GCA_000715605_01521 (Hypothetical protein); GCA_000715605_01523 (Hypothetical protein); GCA_000715605_01525 (Hypothetical protein); feoB (Fe(2+) transporter FeoB); GCA_000715605_06585 (Hypothetical protein); GCA_000715605_06586 (Hypothetical protein); GCA_000715605_06587 (Hypothetical protein); GCA_000715605_06588 (Hypothetical protein); GCA_000715605_06589 (Hypothetical protein); GCA_000715605_08812 (Hypothetical protein); GCA_000715605_08813 (Hypothetical protein) -> Mostly uncharacterized, incl. Ferrous iron transmembrane transporter activity, and Iron transport
GCA_000715605_01523 (Hypothetical protein); GCA_000715605_01525 (Hypothetical protein); feoB (Fe(2+) transporter FeoB); GCA_000715605_06585 (Hypothetical protein); GCA_000715605_06586 (Hypothetical protein); GCA_000715605_06587 (Hypothetical protein); GCA_000715605_06588 (Hypothetical protein); GCA_000715605_06589 (Hypothetical protein); GCA_000715605_08812 (Hypothetical protein); GCA_000715605_08813 (Hypothetical protein) -> Mixed, incl. Ferrous iron transmembrane transporter activity, and Iron transport
GCA_000715605_01523 (Hypothetical protein); GCA_000715605_01525 (Hypothetical protein); feoB (Fe(2+) transporter FeoB); GCA_000715605_06589 (Hypothetical protein); GCA_000715605_08813 (Hypothetical protein) -> Ferrous iron transmembrane transporter activity, and Iron transport
GCA_000715605_01512 (Hypothetical protein); GCA_000715605_01513 (Hypothetical protein); GCA_000715605_01514 (Hypothetical protein); GCA_000715605_01515 (Hypothetical protein); GCA_000715605_01516 (Hypothetical protein); GCA_000715605_01517 (Hypothetical protein); GCA_000715605_01518 (Hypothetical protein); tmk_1 (Thymidylate kinase); GCA_000715605_01520 (Hypothetical protein); GCA_000715605_01521 (Hypothetical protein) -> Mixed, incl. Thymidylate kinase, and Hydroxymethylbilane synthase activity
GCA_000715605_01517 (Hypothetical protein); GCA_000715605_01518 (Hypothetical protein); tmk_1 (Thymidylate kinase); GCA_000715605_01520 (Hypothetical protein); GCA_000715605_01521 (Hypothetical protein) -> Mixed, incl. Thymidylate kinase, and Hydroxymethylbilane synthase activity
GCA_000715605_00587 (Hypothetical protein); ppiB (Putative peptidyl-prolyl cis-trans isomerase B); rlmB (23S rRNA (guanosine-2'-O-)-methyltransferase RlmB); rluA (Ribosomal large subunit pseudouridine synthase A); GCA_000715605_08790 (Long-chain-fatty-acid--AMP ligase FadD26) -> Mixed, incl. Cyclophilin type peptidyl-prolyl cis-trans isomerase/CLD, and SpoU rRNA Methylase family
GCA_000715605_01512 (Hypothetical protein); GCA_000715605_01513 (Hypothetical protein); GCA_000715605_01514 (Hypothetical protein); GCA_000715605_01515 (Hypothetical protein); GCA_000715605_01516 (Hypothetical protein) -> Uncharacterized
corC_2 (Magnesium and cobalt efflux protein CorC); tlyC_1 (Hemolysin C); ypeA (Acetyltransferase YpeA); GCA_000715605_06881 (Hypothetical protein); GCA_000715605_06882 (Hypothetical protein); GCA_000715605_07655 (Hypothetical protein); tlyC_2 (Hemolysin C); corC_3 (Magnesium and cobalt efflux protein CorC); GCA_000715605_07860 (Hypothetical protein); GCA_000715605_07861 (Hypothetical protein); GCA_000715605_07862 (Hypothetical protein); corC_4 (Magnesium and cobalt efflux protein CorC) -> Mixed, incl. Transporter associated domain, and CBS domain
corC_2 (Magnesium and cobalt efflux protein CorC); tlyC_1 (Hemolysin C); ypeA (Acetyltransferase YpeA); GCA_000715605_07655 (Hypothetical protein); tlyC_2 (Hemolysin C); corC_3 (Magnesium and cobalt efflux protein CorC) -> Transporter associated domain, and CBS domain
GCA_000715605_01029 (Hypothetical protein); GCA_000715605_01238 (Hypothetical protein); nudC_1 (NADH pyrophosphatase); GCA_000715605_01241 (Hypothetical protein); GCA_000715605_01242 (Hypothetical protein); GCA_000715605_01838 (Hypothetical protein); GCA_000715605_01839 (Hypothetical protein); GCA_000715605_01840 (Hypothetical protein); GCA_000715605_01841 (Hypothetical protein); GCA_000715605_04507 (Hypothetical protein); GCA_000715605_04509 (Hypothetical protein); GCA_000715605_04568 (Hypothetical protein); GCA_000715605_04569 (Hypothetical protein); GCA_000715605_04570 (Hypothetical protein); ytnP_3 (Putative quorum-quenching lactonase YtnP); GCA_000715605_05786 (Hypothetical protein); GCA_000715605_05787 (Hypothetical protein); GCA_000715605_05788 (Hypothetical protein); GCA_000715605_06009 (Hypothetical protein); GCA_000715605_06010 (Hypothetical protein); GCA_000715605_06011 (Hypothetical protein); GCA_000715605_07359 (Hypothetical protein); mutT1_2 (Putative 8-oxo-dGTP diphosphatase 1); GCA_000715605_07471 (Hypothetical protein); GCA_000715605_07472 (Hypothetical protein); GCA_000715605_07473 (Hypothetical protein); GCA_000715605_07474 (Hypothetical protein); GCA_000715605_07475 (Hypothetical protein); GCA_000715605_07476 (Hypothetical protein) -> Mixed, incl. Helix-turn-helix XRE-family like proteins, and NUDIX domain
GCA_000715605_01238 (Hypothetical protein); nudC_1 (NADH pyrophosphatase); GCA_000715605_01241 (Hypothetical protein); GCA_000715605_01242 (Hypothetical protein); GCA_000715605_05786 (Hypothetical protein); GCA_000715605_05787 (Hypothetical protein); GCA_000715605_05788 (Hypothetical protein); GCA_000715605_06009 (Hypothetical protein); GCA_000715605_06010 (Hypothetical protein); GCA_000715605_06011 (Hypothetical protein); GCA_000715605_07359 (Hypothetical protein); mutT1_2 (Putative 8-oxo-dGTP diphosphatase 1); GCA_000715605_07471 (Hypothetical protein); GCA_000715605_07472 (Hypothetical protein); GCA_000715605_07473 (Hypothetical protein); GCA_000715605_07474 (Hypothetical protein); GCA_000715605_07475 (Hypothetical protein); GCA_000715605_07476 (Hypothetical protein) -> Mixed, incl. NUDIX domain, and Fluorobenzoate degradation
GCA_000715605_01238 (Hypothetical protein); nudC_1 (NADH pyrophosphatase); GCA_000715605_01241 (Hypothetical protein); GCA_000715605_01242 (Hypothetical protein); GCA_000715605_05786 (Hypothetical protein); GCA_000715605_05787 (Hypothetical protein); GCA_000715605_05788 (Hypothetical protein); GCA_000715605_06009 (Hypothetical protein); GCA_000715605_06010 (Hypothetical protein); GCA_000715605_06011 (Hypothetical protein); GCA_000715605_07359 (Hypothetical protein); mutT1_2 (Putative 8-oxo-dGTP diphosphatase 1) -> Mixed, incl. NUDIX domain, and Fluorobenzoate degradation
GCA_000715605_05786 (Hypothetical protein); GCA_000715605_05787 (Hypothetical protein); GCA_000715605_05788 (Hypothetical protein); GCA_000715605_06009 (Hypothetical protein); GCA_000715605_06011 (Hypothetical protein); GCA_000715605_07359 (Hypothetical protein); mutT1_2 (Putative 8-oxo-dGTP diphosphatase 1) -> Mixed, incl. NUDIX domain, and Fluorobenzoate degradation
GCA_000715605_07471 (Hypothetical protein); GCA_000715605_07472 (Hypothetical protein); GCA_000715605_07473 (Hypothetical protein); GCA_000715605_07474 (Hypothetical protein); GCA_000715605_07475 (Hypothetical protein); GCA_000715605_07476 (Hypothetical protein) -> Mixed, incl. Transposase activity, and Response to toxic substance
GCA_000715605_01029 (Hypothetical protein); GCA_000715605_01838 (Hypothetical protein); GCA_000715605_01839 (Hypothetical protein); GCA_000715605_01840 (Hypothetical protein); GCA_000715605_01841 (Hypothetical protein); GCA_000715605_04507 (Hypothetical protein); GCA_000715605_04509 (Hypothetical protein); GCA_000715605_04568 (Hypothetical protein); GCA_000715605_04569 (Hypothetical protein); GCA_000715605_04570 (Hypothetical protein); ytnP_3 (Putative quorum-quenching lactonase YtnP) -> Mixed, incl. Sporulation, and Methylglyoxal catabolic process
GCA_000715605_01029 (Hypothetical protein); GCA_000715605_04568 (Hypothetical protein); GCA_000715605_04569 (Hypothetical protein); GCA_000715605_04570 (Hypothetical protein); ytnP_3 (Putative quorum-quenching lactonase YtnP) -> Mixed, incl. Methylglyoxal catabolic process, and Helix-turn-helix XRE-family like proteins
GCA_000715605_00577 (Hypothetical protein); GCA_000715605_00578 (Hypothetical protein); GCA_000715605_02327 (Hypothetical protein); GCA_000715605_03772 (Hypothetical protein); rnz_1 (Ribonuclease Z); GCA_000715605_03778 (Hypothetical protein); GCA_000715605_04306 (Hypothetical protein); GCA_000715605_05223 (Hypothetical protein); GCA_000715605_05224 (Hypothetical protein); norB_2 (Quinolone resistance protein NorB); GCA_000715605_05226 (Hypothetical protein); GCA_000715605_05227 (Hypothetical protein) -> Mostly uncharacterized, incl. tRNA 3-end processing, and Pyrimidine metabolism
